Pentose phosphate pathway in Rhodococcus rhodnii LMG 5362

Class: Carbohydrate degradation. Proteins placed by automatic annotation (unreviewed entries).

Sub-pathway: D-glyceraldehyde 3-phosphate and beta-D-fructose 6-phosphate from D-ribose 5-phosphate and D-xylulose 5-phosphate (non-oxidative stage)
Step 2 of 3: transaldolase (EC 2.2.1.2). Genes: tal (Rrhod_2876, R7WKI6)
  D-sedoheptulose 7-phosphate + D-glyceraldehyde 3-phosphate = D-erythrose 4-phosphate + beta-D-fructose 6-phosphate [RHEA:17053]

Sub-pathway: D-ribulose 5-phosphate from D-glucose 6-phosphate (oxidative stage)
Step 1 of 3: glucose-6-phosphate dehydrogenase (NADP(+)) (EC 1.1.1.49); glucose-6-phosphate dehydrogenase [NAD(P)(+)] (EC 1.1.1.363). Genes: zwf (Rrhod_2875, R7WKI8), zwf (Rrhod_2119, R7WRH5)
  D-glucose 6-phosphate + NADP(+) = 6-phospho-D-glucono-1,5-lactone + NADPH + H(+) [RHEA:15841]
Step 2 of 3: 6-phosphogluconolactonase (EC 3.1.1.31). Genes: pgl (Rrhod_2873, R7WKJ9)
  6-phospho-D-glucono-1,5-lactone + H2O = 6-phospho-D-gluconate + H(+) [RHEA:12556]
Step 3 of 3: phosphogluconate dehydrogenase (NADP(+)-dependent, decarboxylating) (EC 1.1.1.44). Genes: Rrhod_3656 (R7WIL8)
  6-phospho-D-gluconate + NADP(+) = D-ribulose 5-phosphate + CO2 + NADPH [RHEA:10116]
